Organism: Setaria italica. Proteins placed by automatic annotation (unreviewed entries).

Sub-pathway: sn-glycerol 3-phosphate from glycerol
Step 1 of 1: glycerol kinase (EC 2.7.1.30). Genes: LOC101769024 (K3Y6I8)
  glycerol + ATP = sn-glycerol 3-phosphate + ADP + H(+) [RHEA:21644]

Pathway: glycerol degradation via glycerol kinase pathway (polyol metabolism) in Setaria italica.
